FAD biosynthesis in Aquirufa antheringensis

Class: Cofactor biosynthesis. Proteins placed by automatic annotation (unreviewed entries).

Sub-pathway: FAD from FMN
Step 1 of 1: FAD synthase (EC 2.7.7.2); riboflavin kinase (EC 2.7.1.26). Genes: EWU20_07570 (A0A4Q9BCS6)
  FMN + ATP + H(+) = FAD + diphosphate [RHEA:17237]
  riboflavin + ATP = FMN + ADP + H(+) [RHEA:14357]
